Glutamate metabolism in Dorea longicatena ERR2221186
Subsystem of AGORA2 Dorea longicatena ERR2221186, a genome-scale metabolic model of Dorea longicatena ERR2221186, version 2.01. It holds 5 reactions and 9 genes.

1. glutamate racemase (GLUR), EC 5.1.1.3
   D-Glutamate <=> L-glutamate  (cytosol)
   Genes: ERR2221186.contigs.RAST.CDS.1970

2. Glutamine Synthetase (GLNS), EC 6.3.1.2
   ATP + L-glutamate + Ammonium => ADP + L-glutamine + H+ + phosphate  (cytosol)
   Genes: ERR2221186.contigs.RAST.CDS.2274 or ERR2221186.contigs.RAST.CDS.583

3. glutaminase (GLUN), EC 1.4.1.13, 1.4.7.1, 3.5.1.2, 3.5.1.38, 4.3.3.6, 6.3.4.2, 6.3.5.2, 6.3.5.4, 6.3.5.5
   L-glutamine + H2O => L-glutamate + Ammonium  (cytosol)
   Genes: ERR2221186.contigs.RAST.CDS.1141

4. glutamate dehydrogenase (NADP) (GLUDy), EC 1.4.1.4
   L-glutamate + H2O + NADP+ <=> 2-Oxoglutarate + H+ + NADPH + Ammonium  (cytosol)
   Genes: ERR2221186.contigs.RAST.CDS.1351

5. L-Glutamate:NADP+ oxidoreductase (transaminating) (GLUOX), EC 1.4.1.13
   2 L-glutamate + NADP+ <=> 2-Oxoglutarate + L-glutamine + H+ + NADPH  (cytosol)
   Genes: (ERR2221186.contigs.RAST.CDS.1188 or ERR2221186.contigs.RAST.CDS.78 or ERR2221186.contigs.RAST.CDS.1926) and ERR2221186.contigs.RAST.CDS.1189